Lipid metabolism > fatty acid biosynthesis > citrate shuttle > MPC pyruvate carrier complex > component MPC2
Micromonas commoda, MapMan bin assignment (PLAZA 5.0)

Identifier: 5.1.1.5.2
Parent bin: Lipid metabolism > fatty acid biosynthesis > citrate shuttle > MPC pyruvate carrier complex

Genes assigned to this bin (1):
- MCO01G310
